GMP biosynthesis in Methanonatronarchaeum thermophilum

Class: Purine metabolism. Proteins placed by automatic annotation (unreviewed entries).

Sub-pathway: GMP from XMP (L-Gln route)
Step 1 of 1: GMP synthase (glutamine-hydrolyzing) (EC 6.3.5.2). Genes: guaAA (AMET1_0608, A0A1Y3GCH8), guaAB (AMET1_1276, A0A1Y3GDH9)
  XMP + L-glutamine + ATP + H2O = GMP + L-glutamate + AMP + diphosphate + 2 H(+) [RHEA:11680]
